Glycolate biosynthesis in Ancylobacter novellus DSM 506

Class: Organic acid metabolism. Proteins placed by automatic annotation (unreviewed entries).

Sub-pathway: glycolate from 2-phosphoglycolate
Step 1 of 1: phosphoglycolate phosphatase (EC 3.1.3.18). Genes: gph (Snov_0898, D7A672)
  2-phosphoglycolate + H2O = glycolate + phosphate [RHEA:14369]
